UDP-N-acetyl-alpha-D-glucosamine biosynthesis in Vibrio anguillarum

Class: Nucleotide-sugar biosynthesis. Proteins placed by automatic annotation (unreviewed entries).

Sub-pathway: UDP-N-acetyl-alpha-D-glucosamine from N-acetyl-alpha-D-glucosamine 1-phosphate
Step 1 of 1: UDP-N-acetylglucosamine diphosphorylase (EC 2.7.7.23); glucosamine-1-phosphate N-acetyltransferase (EC 2.3.1.157). Genes: glmU (DYL72_07525, A0A191W7K1)
  N-acetyl-alpha-D-glucosamine 1-phosphate + UTP + H(+) = UDP-N-acetyl-alpha-D-glucosamine + diphosphate [RHEA:13509]
  alpha-D-glucosamine 1-phosphate + acetyl-CoA = N-acetyl-alpha-D-glucosamine 1-phosphate + CoA + H(+) [RHEA:13725]
